Histidine metabolism in unclassified Sutterella (metagenomic species pangenome msp_1056)
Subsystem of Gut microbiome atlas model msp_1056, a genome-scale metabolic model of unclassified Sutterella (metagenomic species pangenome msp_1056). It holds 10 reactions.
The model file names no subsystems; reactions are grouped by the subsystem or pathway that their identifiers have in BiGG, VMH, KEGG or MetaCyc, so a group may be only a fragment of its pathway.

1. 1-(5-Phospho-D-ribosyl)-ATP:pyrophosphate phosphoribosyl-transferase, EC 2.4.2.17
   ATP + PRPP => PPi + Phosphoribosyl-ATP  (cytosol)

2. Phosphoribosyl-ATP pyrophosphohydrolase, EC 3.6.1.31
   H2O + Phosphoribosyl-ATP => PPi + Phosphoribosyl-AMP  (cytosol)

3. 1-(5-phospho-D-ribosyl)-AMP 1,6-hydrolase, EC 3.5.4.19
   H2O + Phosphoribosyl-AMP <=> phosphoribosylformiminoaicar-phosphate  (cytosol)

4. N-(5'-Phospho-D-ribosylformimino)-5-amino-1-, EC 5.3.1.16
   phosphoribosylformiminoaicar-phosphate <=> phosphoribulosylformimino-AICAR-phosphate  (cytosol)

5. Imidazole-glycerol-3-phosphate synthase, EC 2.4.2.-, 4.1.3.-, 4.3.2.10
   L-Glutamine + phosphoribulosylformimino-AICAR-phosphate => L-Glutamate + H+ + D-erythro-imidazol-glycerol-phosphate + AICAR  (cytosol)

6. 5-Amino-2-oxopentanoate:2-oxoglutarate aminotransferase, EC 2.6.1.9
   2-Oxoglutarate + L-histidinol-phosphate <=> L-Glutamate + imidazole acetol-phosphate  (cytosol)

7. D-erythro-1-(Imidazol-4-yl)glycerol 3-phosphate hydro-lyase, EC 4.2.1.19
   D-erythro-imidazol-glycerol-phosphate => H2O + imidazole acetol-phosphate  (cytosol)

8. Nalpha-(beta-alanyl)-L-histidine hydrolase, EC 3.4.13.3, 3.4.13.20
   H2O + Carnosine <=> beta-Alanine + L-Histidine  (cytosol)

9. L-Histidinol-phosphate phosphohydrolase, EC 3.1.3.15
   H2O + L-histidinol-phosphate => Phosphate + H+ + L-Histidinol  (cytosol)

10. Imidazole acetaldehyde:NAD+ oxidoreductase, EC 1.2.1.3
   H2O + NAD + Imidazole acetaldehyde => NADH + 2 H+ + 4-Imidazoleacetate  (cytosol)